29883.t000078 targets
Ricinus communis, PlantRegMap

Method: promoter motif matches that lie in conserved elements or pass the FunTFBS conservation filter

Targets with a functional binding site (FunTFBS) (2):
29681.t000044, 28151.t000002

Targets with a motif in a conserved element (18):
30147.t000741 30169.t000166 28166.t000024 30131.t000351 29841.t000040 30128.t000307 29718.t000001 30174.t000034 29647.t000090 27383.t000003 29694.t000001 29629.t000053 29841.t000070 29962.t000003 30131.t000316 29333.t000002 30170.t000154 29908.t000213
